L-alanine degradation via dehydrogenase pathway in Salinicoccus sediminis

Class: Amino-acid degradation. Proteins placed by automatic annotation (unreviewed entries).

Sub-pathway: NH(3) and pyruvate from L-alanine
Step 1 of 1: alanine dehydrogenase (EC 1.4.1.1). Genes: WN59_02710 (A0A0M2SPY2)
  L-alanine + NAD(+) + H2O = pyruvate + NH4(+) + NADH + H(+) [RHEA:18405]
